MapMan bin: RNA processing > organelle machinery > pre-mRNA splicing > mitochondrial RNA splicing > group-II intron splicing > type-II splicing factor (nMAT3/4)
Species: Lotus japonicus
Database: MapMan bin assignment (PLAZA 5.0)
Identifier: 16.11.4.2.1.3
Parent bin: RNA processing > organelle machinery > pre-mRNA splicing > mitochondrial RNA splicing > group-II intron splicing

Genes assigned to this bin (1):
- Lj3g0020898
